Tricarboxylic acid cycle in Helicobacter equorum

Class: Carbohydrate metabolism. Proteins placed by automatic annotation (unreviewed entries).

Sub-pathway: oxaloacetate from (S)-malate (quinone route)
Step 1 of 1: malate dehydrogenase (quinone) (EC 1.1.5.4). Genes: mqo (CQA54_04015, A0A3D8IS13)
  (S)-malate + a quinone = a quinol + oxaloacetate [RHEA:46012]

Sub-pathway: isocitrate from oxaloacetate
Step 1 of 2: citrate synthase (unknown stereospecificity) (EC 2.3.3.16); citrate (Si)-synthase (EC 2.3.3.1). Genes: CQA54_04775 (A0A3D8IQN4)
  oxaloacetate + acetyl-CoA + H2O = citrate + CoA + H(+) [RHEA:16845]
Step 1 of 2: citrate synthase (unknown stereospecificity) (EC 2.3.3.16); citrate (Si)-synthase (EC 2.3.3.1); 2-methylcitrate synthase (EC 2.3.3.5). Genes: CQA54_04470 (A0A3D8IQ76)
  oxaloacetate + acetyl-CoA + H2O = citrate + CoA + H(+) [RHEA:16845]
  propanoyl-CoA + oxaloacetate + H2O = (2S,3S)-2-methylcitrate + CoA + H(+) [RHEA:23780]
Step 2 of 2: aconitate hydratase (EC 4.2.1.3); 2-methylisocitrate dehydratase (EC 4.2.1.99). Genes: acnB (CQA54_06340, A0A3D8IMT5)
  citrate = D-threo-isocitrate [RHEA:10336]
  (2S,3R)-3-hydroxybutane-1,2,3-tricarboxylate = 2-methyl-cis-aconitate + H2O [RHEA:17941]
